Pentose phosphate pathway in Mycetocola miduiensis

Class: Carbohydrate degradation. Proteins placed by automatic annotation (unreviewed entries).

Sub-pathway: D-glyceraldehyde 3-phosphate and beta-D-fructose 6-phosphate from D-ribose 5-phosphate and D-xylulose 5-phosphate (non-oxidative stage)
Step 2 of 3: transaldolase (EC 2.2.1.2). Genes: tal (SAMN05216219_3031, A0A1I5DPR3)
  D-sedoheptulose 7-phosphate + D-glyceraldehyde 3-phosphate = D-erythrose 4-phosphate + beta-D-fructose 6-phosphate [RHEA:17053]

Sub-pathway: D-ribulose 5-phosphate from D-glucose 6-phosphate (oxidative stage)
Step 1 of 3: glucose-6-phosphate dehydrogenase (NADP(+)) (EC 1.1.1.49); glucose-6-phosphate dehydrogenase [NAD(P)(+)] (EC 1.1.1.363). Genes: zwf (SAMN05216219_3029, A0A1I5DPS9)
  D-glucose 6-phosphate + NADP(+) = 6-phospho-D-glucono-1,5-lactone + NADPH + H(+) [RHEA:15841]
Step 2 of 3: 6-phosphogluconolactonase (EC 3.1.1.31). Genes: pgl (SAMN05216219_3027, A0A1I5DPD1)
  6-phospho-D-glucono-1,5-lactone + H2O = 6-phospho-D-gluconate + H(+) [RHEA:12556]
Step 3 of 3: phosphogluconate dehydrogenase (NADP(+)-dependent, decarboxylating) (EC 1.1.1.44). Genes: SAMN05216219_2907 (A0A1I5DGM1)
  6-phospho-D-gluconate + NADP(+) = D-ribulose 5-phosphate + CO2 + NADPH [RHEA:10116]
